L-cysteine biosynthesis in Poecilia mexicana

Class: Amino-acid biosynthesis. Proteins placed by automatic annotation (unreviewed entries).

Sub-pathway: L-cysteine from L-homocysteine and L-serine
Step 1 of 2: cystathionine beta-synthase (EC 4.2.1.22). Genes: ENSPMEG00000010313.1 (A0A3B3X0Q5), ENSPMEG00000008031.1 (A0A3B3YCU9), ENSPMEG00000007803.1 (A0A3B3YD10)
  L-homocysteine + L-serine = L,L-cystathionine + H2O [RHEA:10112]
Step 2 of 2: cystathionine gamma-lyase (EC 4.4.1.1); homocysteine desulfhydrase (EC 4.4.1.2). Genes: ENSPMEG00000018728.1 (A0A3B3XM72)
  L,L-cystathionine + H2O = 2-oxobutanoate + L-cysteine + NH4(+) [RHEA:14005]
  L-cysteine + H2O = hydrogen sulfide + pyruvate + NH4(+) + H(+) [RHEA:24931]
  L-homocysteine + H2O = 2-oxobutanoate + hydrogen sulfide + NH4(+) + H(+) [RHEA:14501]
  L-homoserine = 2-oxobutanoate + NH4(+) [RHEA:24923]
  L-selenocystathionine + H2O = L-selenocysteine + 2-oxobutanoate + NH4(+) [RHEA:31151]
